Organism: Quercus lobata
Source: MapMan bin assignment (PLAZA 5.0)

Component (9):
- LOC115976043 (nuclear transcription factor Y subunit A-3-like)
- LOC115975412 (nuclear transcription factor Y subunit A-1)
- QL02p061234
- QL02p061207
- QL02p061202
- QL05p061832
- LOC115987293 (nuclear transcription factor Y subunit A-1-like)
- LOC115951325 (nuclear transcription factor Y subunit A-10-like)
- LOC115992177 (nuclear transcription factor Y subunit A-3-like)

Component (11):
QL08p056931 LOC115977624 NF-YB6 LOC115950974 QL05p067816 LOC115987404 LOC115972558 QL08p004092 NF-YB7 NF-YB4 LOC115954927

Component (6):
- NF-YC2 (nuclear factor Y, subunit C2)
- LOC115956585 (nuclear transcription factor Y subunit C-2-like)
- LOC115950502 (nuclear transcription factor Y subunit C-9-like)
- QL03p006174
- QL03p005207
- QL10p002791

MapMan bin: RNA biosynthesis > transcriptional regulation > NF-Y transcription factor complex
Identifier: 15.5.49
Parent bin: RNA biosynthesis > transcriptional regulation
Child terms with annotated genes: RNA biosynthesis > transcriptional regulation > NF-Y transcription factor complex > component NF-YA (9); RNA biosynthesis > transcriptional regulation > NF-Y transcription factor complex > component NF-YB (11); RNA biosynthesis > transcriptional regulation > NF-Y transcription factor complex > component NF-YC (6)
